# Cytoskeleton organisation > microtubular network > microtubule Tubulin heterodimer formation > CCT-interacting tubulin folding cofactor (PLP3)

Organism: Allium sativum
Source: MapMan bin assignment (PLAZA 5.0)

Genes assigned to this bin (1):
- Asa6G06358

Identifier: 20.1.2.3
Parent bin: Cytoskeleton organisation > microtubular network > microtubule Tubulin heterodimer formation
